homogalacturonan degradation

Organism: Brachypodium distachyon
Source: BrachypodiumCyc table of 20230103 (computationally predicted pathway/genome database)

Identifier: PWY-1081
Synonyms: pectin degradation
Pathway class: Glycan Degradation; Pectin Degradation
Evidence in the reference record: experimental
References: PMID 11554482, 11943159, 9625687, 1392611, 9767082

Summary (from the reference record of this pathway):
Homogalacturonan (HGA) is a linear chain of 1,4-linked a-D-galacturonic acid residues in which some of the carboxyl groups are methyl esterified. HGA accounts for up to 60% of the pectin found in primary cell walls of all plants. The pectin network is systematically disassembled during many stages of plant development, especially those that require cell separation including fruit ripening, organ abscission, pod and anther dehiscence, and pollen grain maturation. Two major steps are involved in the homogalacturonan disassembling process that requires a methylesterase and a polygalacturonase. The methylesterase prepares deesterified domains of homogalacturonan that can become suitable for the action of polygalacturonase and other pectinolytic enzymes. The deesterified domains of homogalacturonan can also be cross-linked with calcium, resulting in gel formation which contributes to intercellular adhesion.

Reactions in order:
1. a methyl-esterified homogalacturonan => methanol + D-galactopyranuronate + 4-deoxy-L-threo-hex-4-enopyranuronate (RXN-19783)
   no enzyme is linked to this step in the database
